Pantothenate and CoA biosynthesis - Phasianus colchicus (Ring-necked pheasant)
KEGG pathway pcoc00770
Organism: Phasianus colchicus (Ring-necked pheasant) (Eukaryotes > Animals > Birds > Galliformes)
Genes are placed on KEGG's reference pathway by orthology. The organism may not use every step.
Class: Metabolism > Metabolism of cofactors and vitamins

Coenzyme A biosynthesis, pantothenate => CoA (module M00120, complete in this genome)
(1) Pantothenate => D-4'-Phosphopantothenate. ATP + Pantothenate <=> ADP + D-4'-Phosphopantothenate (R03018, EC 2.7.1.33). Catalysed by type II pantothenate kinase: PANK2 (116225682), PANK3 (116231988), PANK1 (116238150).
(2) D-4'-Phosphopantothenate => (R)-4'-Phosphopantothenoyl-L-cysteine. ATP + D-4'-Phosphopantothenate + L-Cysteine <=> AMP + Diphosphate + (R)-4'-Phosphopantothenoyl-L-cysteine (R04230, EC 6.3.2.51). Catalysed by phosphopantothenate---cysteine ligase (ATP): PPCS (116238364).
(3) (R)-4'-Phosphopantothenoyl-L-cysteine => Pantetheine 4'-phosphate. (R)-4'-Phosphopantothenoyl-L-cysteine <=> Pantetheine 4'-phosphate + CO2 (R03269, EC 4.1.1.36). Catalysed by phosphopantothenoylcysteine decarboxylase: PPCDC (116244534).
(4) Pantetheine 4'-phosphate <=> Dephospho-CoA. ATP + Pantetheine 4'-phosphate <=> Diphosphate + Dephospho-CoA (R03035, EC 2.7.7.3). Catalysed by phosphopantetheine adenylyltransferase / dephospho-CoA kinase: COASY (116233604).
(5) Dephospho-CoA => CoA. ATP + Dephospho-CoA <=> ADP + CoA (R00130, EC 2.7.1.24). Catalysed by phosphopantetheine adenylyltransferase / dephospho-CoA kinase: COASY.

Pyrimidine degradation, uracil => beta-alanine, thymine => 3-aminoisobutanoate (module M00046, complete in this genome)
(1) Uracil <=> 5,6-Dihydrouracil. 5,6-Dihydrouracil + NADP+ <=> Uracil + NADPH + H+ (R00978, EC 1.3.1.2). Catalysed by dihydropyrimidine dehydrogenase (NADP+): DPYD (116243498).
(2) 5,6-Dihydrouracil => 3-Ureidopropionate. 5,6-Dihydrouracil + H2O <=> 3-Ureidopropionate (R02269, EC 3.5.2.2). Catalysed by dihydropyrimidinase: DPYS (116227673).
(3) 3-Ureidopropionate => beta-Alanine. 3-Ureidopropionate + H2O <=> beta-Alanine + CO2 + Ammonia (R00905, EC 3.5.1.6). Catalysed by beta-ureidopropionase: UPB1 (116228464).
(4) New starting compound: Thymine => (R)-5,6-Dihydrothymine. (R)-5,6-Dihydrothymine + NADP+ <=> Thymine + NADPH + H+ (R01415, EC 1.3.1.2). Catalysed by dihydropyrimidine dehydrogenase (NADP+): DPYD.
(5) (R)-5,6-Dihydrothymine => (R)-3-Ureidoisobutyrate. (R)-5,6-Dihydrothymine + H2O <=> (R)-3-Ureidoisobutyrate (R03055, EC 3.5.2.2). Catalysed by dihydropyrimidinase: DPYS.
(6) (R)-3-Ureidoisobutyrate => (R)-3-Amino-2-methylpropanoate. (R)-3-Ureidoisobutyrate + H2O <=> (R)-3-Amino-2-methylpropanoate + CO2 + Ammonia (R04666, EC 3.5.1.6). Catalysed by beta-ureidopropionase: UPB1.

Further reactions
L-Valine <=> 3-Methyl-2-oxobutanoic acid. L-Valine + 2-Oxoglutarate <=> 3-Methyl-2-oxobutanoic acid + L-Glutamate (R01214, EC 2.6.1.42). Catalysed by branched-chain amino acid aminotransferase: BCAT1 (116231808), 116239620.
L-Aspartate => beta-Alanine. L-Aspartate <=> beta-Alanine + CO2 (R00489, EC 4.1.1.11). Catalysed by sulfinoalanine decarboxylase / aspartate 1-decarboxylase: GADL1 (116227124), CSAD (116234928).
3-Aminopropanal => beta-Alanine. 3-Aminopropanal + NAD+ + H2O <=> beta-Alanine + NADH + H+ (R00904, EC 1.2.1.3). Catalysed by aldehyde dehydrogenase (NAD+): ALDH3A2 (116227997), ALDH2 (116228584).
Pantetheine 4'-phosphate <=> Dephospho-CoA. Dephospho-CoA + H2O <=> Pantetheine 4'-phosphate + AMP (R03036, EC 3.6.1.9). Catalysed by ectonucleotide pyrophosphatase/phosphodiesterase family member 1/3: ENPP3 (116240226), ENPP1 (116240237).
CoA + Apo-[acyl-carrier protein] => Acyl-carrier protein + Adenosine 3',5'-bisphosphate. CoA + Apo-[acyl-carrier protein] <=> Adenosine 3',5'-bisphosphate + Acyl-carrier protein (R01625, EC 2.7.8.-). Catalysed by 4'-phosphopantetheinyl transferase: AASDHPPT (116237186).
Pantetheine => Pantetheine 4'-phosphate. ATP + Pantetheine <=> ADP + Pantetheine 4'-phosphate (R02971, EC 2.7.1.33). Catalysed by type II pantothenate kinase: PANK2, PANK3, PANK1.
Pantetheine => Pantothenate. Pantetheine + H2O <=> Pantothenate + Cysteamine (R02973, EC 3.5.1.92). Catalysed by pantetheine hydrolase: 116240276, 116240286.
N-((R)-Pantothenoyl)-L-cysteine => (R)-4'-Phosphopantothenoyl-L-cysteine. ATP + N-((R)-Pantothenoyl)-L-cysteine <=> ADP + (R)-4'-Phosphopantothenoyl-L-cysteine (R04391, EC 2.7.1.33). Catalysed by type II pantothenate kinase: PANK2, PANK3, PANK1.

Modules complete in this genome
Pyrimidine degradation, uracil => beta-alanine, thymine => 3-aminoisobutanoate (M00046)
Coenzyme A biosynthesis, pantothenate => CoA (M00120)
